EMBL GEMs Streptococcus didelphis DSM 15616, a genome-scale metabolic model of Streptococcus didelphis DSM 15616: subsystems with one or two reactions
The model file names no subsystems; reactions are grouped by the subsystem or pathway that their identifiers have in BiGG, VMH, KEGG or MetaCyc, so a group may be only a fragment of its pathway.

1. 3 Hydroxyacyl ACPCoA Transacylase
   (R)-3-Hydroxyhexanoyl-[acyl-carrier protein] + CoA <-> Acyl carrier protein + (R)-Hydroxyhexanoyl-CoA  (cytosol)
2. 3R  3 Hydroxyacyl CoANADP oxidoreductase, EC 1.1.1.36
   3-Oxohexanoyl-CoA + H+ + NADPH <-> NADP+ + (R)-Hydroxyhexanoyl-CoA  (cytosol)
Subsystem: PHAs Metabolism

1. 3-oxoadipyl-CoA thiolase, EC 2.3.1.174
   CoA + 3-Oxoadipyl-CoA -> Acetyl-CoA + Succinyl-CoA  (cytosol)
   Genes: A3GU_RS0101510 [WP_018365770_1]
Subsystem: Benzoate degradation

1. Phosphoacetylglucosamine mutase, EC 5.4.2.3
   N-Acetyl-D-glucosamine 6-phosphate <-> N-Acetyl-D-glucosamine 1-phosphate  (cytosol)
Subsystem: Aminosugars metabolism

1. Acyl Carrier Protein Synthase, EC 3.6.1.-
   CoA + H2O -> 2 H+ + Pantetheine 4'-phosphate + Adenosine 3',5'-bisphosphate  (cytosol)
   Genes: A3GU_RS0105075 [WP_018366464_1]
Subsystem: Vitamins and Cofactor Biosynthesis

1. Acylphosphatase (2), EC 3.6.1.7
   Acetyl phosphate + H2O -> Acetate + H+ + Phosphate  (cytosol)
   Genes: A3GU_RS0100210 [WP_018365517_1]
Subsystem: Pyruvate Met

1. Adenylate kinase (d form)
   DAMP + DATP <-> 2 DADP  (cytosol)
   Genes: A3GU_RS0108925 [WP_018367186_1]
Subsystem: Nucleotides

1. Phosphoribosylaminoimidazole carboxylase  ATP dependent
   5-amino-1-(5-phospho-D-ribosyl)imidazole + ATP + CO2 + H2O -> 5-amino-1-(5-phospho-D-ribosyl)imidazole-4-carboxylate + ADP + 2 H+ + Phosphate  (cytosol)
   Genes: purK [WP_018367222_1] and purE [WP_018367223_1]
Subsystem: Purine metabolism (De novo)

1. Aldehyde dehydrogenase  formaldehyde  NAD, EC 1.2.1.46
   Formaldehyde + H2O + NAD+ -> Formate + 2 H+ + NADH  (cytosol)
   Genes: A3GU_RS0103860 [WP_018366232_1]
Subsystem: Redox Metabolism

1. CHOLINE-SULFATASE-RXN, EC 3.1.6.6
   H2O + Choline sulfate -> Choline + H+ + Sulfate  (cytosol)
Subsystem: Alternate Carbon and Nitrogen source, Amines and Polyamines Metabolism

1. Menaquinol oxidase  71 protons
   2 H+ [cytosol] + 0.5 O2 [cytosol] + Menaquinol 7 [cytosol] -> H2O [cytosol] + 2 H+ [extracellular space] + Menaquinone 7 [cytosol]
   Genes: cydB [WP_018367027_1] and A3GU_RS0108025 [WP_018367028_1]
2. NADH dehydrogenase  Menaquinone 7  no proton
   H+ + NADH + Menaquinone 7 -> NAD+ + Menaquinol 7  (cytosol)
   Genes: A3GU_RS0108030 [WP_018367029_1]
Subsystem: Membrane bioenergetics

1. Deoxyadenosine kinase, EC 2.7.1.76
   ATP + Deoxyadenosine -> ADP + DAMP + H+  (cytosol)
   Genes: A3GU_RS0107850 [WP_018366993_1]
2. Nucleoside diphosphate kinase  ATPIDP, EC 2.7.4.6
   ATP + IDP -> ADP + ITP  (cytosol)
   Genes: ndk [WP_018366101_1]
Subsystem: Purine metabolism

1. D amino acid oxidase, EC 1.4.3.3
   D-Alanine + H2O + O2 -> Hydrogen peroxide + Ammonium + Pyruvate  (cytosol)
   Genes: A3GU_RS0103355 [WP_018366134_1]
Subsystem: Other Amino Acid Metabolism

1. 1,2-Dihydroxy-1,2-dihydrophenylacetyl-CoA Hydratase/Isomerase/Ketothiolase complex
   CoA + 2 H2O + 1,2-Dihydroxy-1,2-dihydrophenylacetyl-CoA -> (3S)-3-Hydroxyadipyl-CoA + Acetyl-CoA + H+ + H2  (cytosol)
Subsystem: Phenylacetyl-CoA pathway

1. Decaprenyl synthase, EC 2.5.1.91
   Farnesyl diphosphate + 7 Isopentenyl diphosphate -> 7 Diphosphate + All trans Decaprenyl diphosphate  (cytosol)
2. Undecaprenyl-diphosphate synthase
   Isopentenyl diphosphate + All trans Decaprenyl diphosphate -> Diphosphate + Undecaprenyl diphosphate  (cytosol)
   Genes: A3GU_RS0106760 [WP_018366784_1]
Subsystem: Polyprenyl Metabolism

1. Fatty acid biosynthesis (n-C20:0)
   3 H+ + Malonyl-[acyl-carrier protein] + 2 NADPH + Octadecanoyl-ACP (n-C18:0ACP) -> Acyl carrier protein + CO2 + H2O + 2 NADP+ + Eicosanoyl-ACP (n-C20:0)  (cytosol)
Subsystem: Fatty acid synthesis

1. D Fructose 1 phosphate D glyceraldehyde 3 phosphate lyase, EC 4.1.2.13
   D-Fructose 1-phosphate <-> Dihydroxyacetone phosphate + D-Glyceraldehyde  (cytosol)
   Genes: A3GU_RS0108345 [WP_018367078_1]
2. D sorbitol dehydrogenase  D fructose producing, EC 1.1.1.15
   NAD+ + D-Sorbitol -> D-Fructose + H+ + NADH  (cytosol)
   Genes: A3GU_RS0109050 [WP_018367207_1]
Subsystem: Fructose and mannose metabolism

1. Glutamine synthetase, EC 6.3.1.2
   ATP + L-Glutamate + Ammonium -> ADP + L-Glutamine + H+ + Phosphate  (cytosol)
   Genes: glnA [WP_018366295_1]
2. Glutamate dehydrogenase (NADP), EC 1.4.1.4
   L-Glutamate + H2O + NADP+ <-> 2-Oxoglutarate + H+ + NADPH + Ammonium  (cytosol)
   Genes: gdhA [WP_026216415_1]
Subsystem: Glutamate metabolism

1. 4-aminobutyrate/glutamate antiport
   4-Aminobutanoate [cytosol] + L-Glutamate [extracellular space] <-> L-Glutamate [cytosol] + 4-Aminobutanoate [extracellular space]
Subsystem: Putative Transporters

1. Glycine oxidase, EC 1.4.3.19, 1.4.3.3
   Glycine + H2O + O2 -> Glyoxylate + Hydrogen peroxide + Ammonium  (cytosol)
   Genes: A3GU_RS0103355 [WP_018366134_1]
2. Glyoxylate oxidase
   Glyoxylate + H2O + NAD+ -> 2 H+ + NADH + Oxalate  (cytosol)
   Genes: A3GU_RS0103860 [WP_018366232_1]
Subsystem: Glyoxylate and dicarboxylate metabolism

1. Laminarinase (extracellular)
   14 H2O + Laminarin (n=30 repeat units, beta -1,3 glc) -> 15 Laminaribiose  (extracellular space)
   Genes: A3GU_RS0108340 [WP_018367077_1]
Subsystem: Laminarine Metabolism

1. Alpha glucosidase, EC 3.2.1.20
   H2O + Maltose -> 2 D-Glucose  (cytosol)
   Genes: A3GU_RS0106715 [WP_018366775_1] or malQ [WP_083906198_1]
Subsystem: Starch and sucrose metabolism

1. Methylmalonate-semialdehyde dehydrogenase (propanol), EC 1.2.1.87
   CoA + NAD+ + Propanal <-> H+ + NADH + Propanoyl-CoA  (cytosol)
Subsystem: 1 2 Propanediol Catabolism

1. NAPRTase, EC 2.4.2.11
   H+ + Nicotinate + 5-Phospho-alpha-D-ribose 1-diphosphate -> Nicotinate D-ribonucleotide + Diphosphate  (cytosol)
   Genes: A3GU_RS0106220 [WP_018366679_1]
Subsystem: Nicotinate and nicotinamide metabolism

1. Nucleoside-triphosphatase (ATP), EC 3.6.4.9
   ATP + H2O -> ADP + H+ + Phosphate  (cytosol)
   Genes: rsgA [WP_018366311_1] or dnaK [WP_018366597_1] or ftsH [WP_018367243_1]
2. ATP maintenance requirement, EC 3.6.1.15, 3.6.1.3, 3.6.1.5
   ATP + H2O -> ADP + H+ + Phosphate  (cytosol)
   Genes: none (spontaneous)
Subsystem: Biomass and maintenance functions

1. NTRARz
   Nitrate + Reduced thioredoxin -> H2O + Nitrite + Oxidized thioredoxin  (cytosol)
   Genes: ahpC [WP_018366413_1]
Subsystem: Nitrite metabolism

1. Oxalate decarboxylase, EC 4.1.1.2
   H+ + Oxalate -> CO2 + Formate  (cytosol)
Subsystem: Photorespiration/Glyoxylate Degredation

1. PABB, EC 2.6.1.85
   Chorismate + Ammonium -> 4-amino-4-deoxychorismate + H2O  (cytosol)
Subsystem: Folate biosynthesis

1. Pyruvate dehydrogenase (lipoamide), EC 1.2.4.1
   H+ + Pyruvate + Lipoamide -> CO2 + S-Acetyldihydrolipoamide  (cytosol)
   Genes: lpdA [WP_018366116_1]
2. Pyruvate dehydrogenase (dihydrolipoamide) reversible, EC 2.3.1.12
   CoA + S-Acetyldihydrolipoamide <-> Acetyl-CoA + Dihydrolipoamide  (cytosol)
Subsystem: Gluconeogenesis

1. Pyruvate dehydrogenase (dihydrolipoamide dehydrogenase) reversible, EC 1.8.1.4
   NAD+ + Dihydrolipoamide -> H+ + NADH + Lipoamide  (cytosol)
   Genes: lpdA [WP_018366116_1] or lpdA [WP_018367083_1]
Subsystem: TCA cycle

1. Phenylacetyl-CoA oxygenase/reductase
   H2 + O2 + Phenylacetyl-CoA -> 1,2-Dihydroxy-1,2-dihydrophenylacetyl-CoA  (cytosol)
Subsystem: Phenylalanine metabolism

1. Pullulane hydrolysis by alpha-1,6 pullulanase and ?
   399 H2O + Pullulan (n=1200 repeat units, alpha-1,4 and alph-1,6 bounds) -> 400 Maltotriose  (extracellular space)
   Genes: pulA [WP_018365789_1]
Subsystem: Starch metabolism

1. Pyridoxal oxidase, EC 1.4.3.5
   2 Hydrogen peroxide + Pyridoxamine -> 2 H2O + Ammonium + 0.5 O2 + Pyridoxal  (cytosol)
Subsystem: Pyridoxine Metabolism

1. Raffinose transport via ABC system (import)
   ATP [cytosol] + H2O [cytosol] + Raffinose [extracellular space] -> ADP [cytosol] + H+ [cytosol] + Phosphate [cytosol] + Raffinose [cytosol]
2. L-threonine transport via ABC system
   ATP [cytosol] + H2O [cytosol] + L-Threonine [extracellular space] -> ADP [cytosol] + H+ [cytosol] + Phosphate [cytosol] + L-Threonine [cytosol]
   Genes: A3GU_RS0100385 [WP_018365551_1] and A3GU_RS0100390 [WP_018365552_1] and A3GU_RS0100395 [WP_018365553_1] and A3GU_RS0100400 [WP_018365554_1] and A3GU_RS0100405 [WP_018365555_1]
Subsystem: ATP-driven transport

1. Raffinose hydrolyzing enzyme, EC 3.2.1.26
   H2O + Raffinose -> D-Fructose + Melibiose  (cytosol)
   Genes: A3GU_RS0105650 [WP_018366567_1]
Subsystem: Raffinose Metabolism

1. Succinyl-coA reductase (NADPH), EC 1.2.1.76
   H+ + NADPH + Succinyl-CoA <-> CoA + NADP+ + Succinic semialdehyde  (cytosol)
   Genes: A3GU_RS0103860 [WP_018366232_1]
Subsystem: Oxidoreduction of electron transfer metabolites

1. DTDP-4-dehydrorhamnose reductase, EC 1.1.1.133
   DTDP-L-rhamnose + NADP+ <-> DTDP-4-dehydro-6-deoxy-L-mannose + H+ + NADPH  (cytosol)
   Genes: rfbD [WP_018365813_1]
Subsystem: Lipopolysaccharide biosynthesis

1. Hydrogen peroxide reductase (thioredoxin), EC 1.11.1.16
   Hydrogen peroxide + Reduced thioredoxin -> 2 H2O + Oxidized thioredoxin  (cytosol)
   Genes: ahpC [WP_018366413_1] and A3GU_RS0107885 [WP_018367000_1]
Subsystem: Cofactor and Prosthetic Group Metabolism

1. L-allo-Threonine Aldolase, EC 4.1.2.5
   L-Allo-threonine -> Acetaldehyde + Glycine  (cytosol)
   Genes: glyA [WP_018365937_1]
2. Threonine aldolase, EC 4.1.2.5
   L-Threonine -> Acetaldehyde + Glycine  (cytosol)
   Genes: glyA [WP_018365937_1]
Subsystem: Glycine, serine, alanine, and threonine metabolism

1. Thiaminase, EC 3.5.99.2
   H2O + Thiamin -> 4-Amino-5-hydroxymethyl-2-methylpyrimidine + 4-Methyl-5-(2-hydroxyethyl)-thiazole + H+  (cytosol)
Subsystem: Thiamine metabolism

1. Tryptophan transaminase, EC 2.6.1.27
   2-Oxoglutarate + L-Tryptophan <-> L-Glutamate + Indolepyruvate  (cytosol)
   Genes: A3GU_RS0102585 [WP_018365983_1] or A3GU_RS0105285 [WP_018366502_1]
Subsystem: Tryptophan metabolism